Organism: Cyclonatronum proteinivorum. Proteins placed by automatic annotation (unreviewed entries).

Sub-pathway: IMP from 5-formamido-1-(5-phospho-D-ribosyl)imidazole-4-carboxamide
Step 1 of 1: IMP cyclohydrolase (EC 3.5.4.10); phosphoribosylaminoimidazolecarboxamide formyltransferase (EC 2.1.2.3). Genes: purH (CYPRO_2609, A0A345UMZ9)
  IMP + H2O = 5-formamido-1-(5-phospho-D-ribosyl)imidazole-4-carboxamide [RHEA:18445]
  (6R)-10-formyltetrahydrofolate + 5-amino-1-(5-phospho-beta-D-ribosyl)imidazole-4-carboxamide = 5-formamido-1-(5-phospho-D-ribosyl)imidazole-4-carboxamide + (6S)-5,6,7,8-tetrahydrofolate [RHEA:22192]

Sub-pathway: N(1)-(5-phospho-D-ribosyl)glycinamide from 5-phospho-alpha-D-ribose 1-diphosphate
Step 1 of 2: amidophosphoribosyltransferase (EC 2.4.2.14). Genes: purF (CYPRO_1151, A0A345UIW3)
  5-phospho-beta-D-ribosylamine + L-glutamate + diphosphate = 5-phospho-alpha-D-ribose 1-diphosphate + L-glutamine + H2O [RHEA:14905]
Step 2 of 2: phosphoribosylamine--glycine ligase (EC 6.3.4.13). Genes: purD (CYPRO_2109, A0A345ULK6)
  5-phospho-beta-D-ribosylamine + glycine + ATP = N(1)-(5-phospho-beta-D-ribosyl)glycinamide + ADP + phosphate + H(+) [RHEA:17453]

Sub-pathway: N(2)-formyl-N(1)-(5-phospho-D-ribosyl)glycinamide from N(1)-(5-phospho-D-ribosyl)glycinamide (10-formyl THF route)
Step 1 of 1: phosphoribosylglycinamide formyltransferase 1 (EC 2.1.2.2). Genes: purN (CYPRO_2608, A0A345UMZ8)
  N(1)-(5-phospho-beta-D-ribosyl)glycinamide + (6R)-10-formyltetrahydrofolate = N(2)-formyl-N(1)-(5-phospho-beta-D-ribosyl)glycinamide + (6S)-5,6,7,8-tetrahydrofolate + H(+) [RHEA:15053]

Sub-pathway: 5-amino-1-(5-phospho-D-ribosyl)imidazole from N(2)-formyl-N(1)-(5-phospho-D-ribosyl)glycinamide
Step 1 of 2: phosphoribosylformylglycinamidine synthase (EC 6.3.5.3). Genes: purS (CYPRO_0930, A0A345UIA5), purL (CYPRO_1491, A0A345UJU5)
  N(2)-formyl-N(1)-(5-phospho-beta-D-ribosyl)glycinamide + L-glutamine + ATP + H2O = 2-formamido-N(1)-(5-O-phospho-beta-D-ribosyl)acetamidine + L-glutamate + ADP + phosphate + H(+) [RHEA:17129]
Step 1 of 2: phosphoribosylformylglycinamidine synthase (EC 6.3.5.3); glutaminase (EC 3.5.1.2). Genes: purQ (CYPRO_0929, A0A345UIA4)
  N(2)-formyl-N(1)-(5-phospho-beta-D-ribosyl)glycinamide + L-glutamine + ATP + H2O = 2-formamido-N(1)-(5-O-phospho-beta-D-ribosyl)acetamidine + L-glutamate + ADP + phosphate + H(+) [RHEA:17129]
  L-glutamine + H2O = L-glutamate + NH4(+) [RHEA:15889]
Step 2 of 2: phosphoribosylformylglycinamidine cyclo-ligase (EC 6.3.3.1). Genes: purM (CYPRO_0200, A0A345UG86)
  2-formamido-N(1)-(5-O-phospho-beta-D-ribosyl)acetamidine + ATP = 5-amino-1-(5-phospho-beta-D-ribosyl)imidazole + ADP + phosphate + H(+) [RHEA:23032]

Sub-pathway: 5-amino-1-(5-phospho-D-ribosyl)imidazole-4-carboxylate from 5-amino-1-(5-phospho-D-ribosyl)imidazole (N5-CAIR route)
Step 1 of 2: 5-(carboxyamino)imidazole ribonucleotide synthase (EC 6.3.4.18). Genes: purK (CYPRO_2162, A0A345ULQ8)
  5-amino-1-(5-phospho-beta-D-ribosyl)imidazole + hydrogencarbonate + ATP = 5-carboxyamino-1-(5-phospho-D-ribosyl)imidazole + ADP + phosphate + 2 H(+) [RHEA:19317]
Step 2 of 2: 5-(carboxyamino)imidazole ribonucleotide mutase (EC 5.4.99.18). Genes: purE (CYPRO_2163, A0A345ULQ9)
  5-carboxyamino-1-(5-phospho-D-ribosyl)imidazole + H(+) = 5-amino-1-(5-phospho-D-ribosyl)imidazole-4-carboxylate [RHEA:13193]

Sub-pathway: 5-amino-1-(5-phospho-D-ribosyl)imidazole-4-carboxamide from 5-amino-1-(5-phospho-D-ribosyl)imidazole-4-carboxylate
Step 1 of 2: phosphoribosylaminoimidazolesuccinocarboxamide synthase (EC 6.3.2.6). Genes: purC (CYPRO_2101, A0A345ULJ8)
  5-amino-1-(5-phospho-D-ribosyl)imidazole-4-carboxylate + L-aspartate + ATP = (2S)-2-[5-amino-1-(5-phospho-beta-D-ribosyl)imidazole-4-carboxamido]succinate + ADP + phosphate + 2 H(+) [RHEA:22628]
Step 2 of 2: adenylosuccinate lyase (EC 4.3.2.2). Genes: CYPRO_0338 (A0A345UGM4)
  N(6)-(1,2-dicarboxyethyl)-AMP = fumarate + AMP [RHEA:16853]
  (2S)-2-[5-amino-1-(5-phospho-beta-D-ribosyl)imidazole-4-carboxamido]succinate = 5-amino-1-(5-phospho-beta-D-ribosyl)imidazole-4-carboxamide + fumarate [RHEA:23920]

Sub-pathway: formate from 10-formyl-5,6,7,8-tetrahydrofolate
Step 1 of 1: formyltetrahydrofolate deformylase (EC 3.5.1.10). Genes: purU (CYPRO_3002, A0A345UP37)
  (6R)-10-formyltetrahydrofolate + H2O = (6S)-5,6,7,8-tetrahydrofolate + formate + H(+) [RHEA:19833]

Pathway: IMP biosynthesis via de novo pathway (purine metabolism) in Cyclonatronum proteinivorum.
